Organism: Manihot esculenta

Inferred computationally, by protein orthology, from the curated rice pathway; names of forms and residue numbers follow that pathway's proteins.

Steps, following the curated links (steps without a link are placed after those that make their inputs):

(1) 4,4-dimethyl-5alpha-cholesta-8,24-dien-3-beta-ol+NAD(P)H+O2->4alpha-hydroxymethyl-4beta-methyl-5alpha-cholesta-8,24-dien-3beta-ol+NAD(P)++H2O
Reaction: 4,4-dimethyl-5alpha-cholesta-8,24-dien-3-beta-ol + NAD(P)H + O2 → 4alpha-hydroxymethyl-4beta-methyl-5alpha-cholesta-8,24-dien-3beta-ol + NAD(P)+ + H2O
Location: cytosol
Where:
  NAD(P)H = any of NADH, NADPH
  NAD(P)+ = any of NAD+, NADP+
Leads to: step 2

(2) 4alpha-hydroxymethyl-4beta-methyl-5alpha-cholesta-8,24-dien-3beta-ol+NAD(P)H+O2->4alpha-formyl-4beta-methyl-5alpha-cholesta-8,24-dien-3beta-ol+NAD(P)++H2O
Reaction: 4alpha-hydroxymethyl-4beta-methyl-5alpha-cholesta-8,24-dien-3beta-ol + O2 + NAD(P)H → 4alpha-formyl-4beta-methyl-5alpha-cholesta-8,24-dien-3beta-ol + NAD(P)+ + 2 H2O
Location: cytosol
Leads to: step 3

(3) 4alpha-formyl-4beta-methyl-5alpha-cholesta-8,24-dien-3beta-ol+NAD(P)H+O2->4alpha-carboxy-4beta-methyl-5alpha-cholesta-8,24-dien-3beta-ol+NAD(P)++H2O
Reaction: 4alpha-formyl-4beta-methyl-5alpha-cholesta-8,24-dien-3beta-ol + NAD(P)H + O2 → 4alpha-carboxy-4beta-methyl-5alpha-cholesta-8,24-dien-3beta-ol + NAD(P)+ + H2O
Location: cytosol
Catalyst: Homologues of fatty acid hydroxylase (LOC_OS11G48020.1), C-4 methylsterol oxidase activity (EC 1.14.18.9)
Where:
  Homologues of fatty acid hydroxylase (LOC_OS11G48020.1) = any of LOC110606641, LOC110619585

(4) 4-alpha-methyl zymosterol+NAD(P)H+O2->4alpha-hydroxymethyl-5alpha-cholesta-8,24-dien-3beta-ol+NAD(P)++H2O
Reaction: 4-alpha-methyl zymosterol + NAD(P)H + O2 → 4alpha-hydroxymethyl-5alpha-cholesta-8,24-dien-3beta-ol + NAD(P)+ + H2O
Location: cytosol
Leads to: step 5

(5) 4alpha-hydroxymethyl-5alpha-cholesta-8,24-dien-3beta-ol+NAD(P)H+O2->4alpha-formyl-5alpha-cholesta-8,24-dien-3beta-ol+NAD(P)++H2O
Reaction: 4alpha-hydroxymethyl-5alpha-cholesta-8,24-dien-3beta-ol + NAD(P)H + O2 → 4alpha-formyl-5alpha-cholesta-8,24-dien-3beta-ol + NAD(P)+ + 2 H2O
Location: cytosol
Leads to: step 6

(6) 4alpha-formyl-5alpha-cholesta-8,24-dien-3beta-ol+NAD(P)H+O2->4alpha-carboxy-5alpha-cholesta-8,24-dien-3beta-ol+NAD(P)++H2O
Reaction: 4alpha-formyl-5alpha-cholesta-8,24-dien-3beta-ol + NAD(P)H + O2 → 4alpha-carboxy-5alpha-cholesta-8,24-dien-3beta-ol + NAD(P)+ + H2O
Location: cytosol

(7) Farnesyl-diphosphate farnesyltransferase
Reaction: FAPP → PPi + PSQPP
Location: cytosol
Catalyst: Homologues of squalene synthetase (LOC_OS07G10130.1), obsolete farnesyl-diphosphate farnesyltransferase activity (EC 2.5.1.21)
Where:
  FAPP = 2-trans,6-trans-farnesyl diphosphate(3-)
  PSQPP = presqualene diphosphate
  Homologues of squalene synthetase (LOC_OS07G10130.1) = any of LOC110612813, LOC110626763
Leads to: step 8

(8) presqualene diphosphate+NAD(P)H->squalene+NAD(P)++diphosphate
Reaction: PSQPP + NAD(P)H → SQNE + NAD(P)+ + PPi
Location: cytosol
Catalyst: Homologues of squalene synthetase (LOC_OS07G10130.1), obsolete farnesyl-diphosphate farnesyltransferase activity (EC 2.5.1.21)
Where:
  SQNE = squalene

(9) zymosterol->5alpha-cholesta-7,24-dien-3beta-ol
Reaction: ZSOL → 5alpha-cholesta-7,24-dien-3beta-ol
Location: cytosol
Catalyst: LOC110627430, cholestenol delta-isomerase activity (EC 5.3.3.5)
Where:
  ZSOL = zymosterol

Participating genes (5): LOC110606641, LOC110612813, LOC110619585, LOC110626763, LOC110627430

Name of the pathway: Cholesterol biosynthesis I
Plant Reactome R-MES-1119559; GO: obsolete cholesterol biosynthetic process via lathosterol (GO:0033490)

Part of: Fatty acid and lipid metabolism